L-leucine biosynthesis in Edaphochlamys debaryana

Class: Amino-acid biosynthesis. Proteins placed by automatic annotation (unreviewed entries).

Sub-pathway: L-leucine from 3-methyl-2-oxobutanoate
Step 1 of 4: 2-isopropylmalate synthase (EC 2.3.3.13). Genes: HYH03_009137 (A0A835Y584)
  3-methyl-2-oxobutanoate + acetyl-CoA + H2O = (2S)-2-isopropylmalate + CoA + H(+) [RHEA:21524]
Step 3 of 4: 3-isopropylmalate dehydrogenase (EC 1.1.1.85). Genes: HYH03_008479 (A0A836BY14)
  (2R,3S)-3-isopropylmalate + NAD(+) = 4-methyl-2-oxopentanoate + CO2 + NADH [RHEA:32271]

Not placed at a step:
Other members. Genes: HYH03_016473 (A0A835XJ34)
